A KEGG organism pathway
Organism: Perognathus longimembris pacificus (Pacific pocket mouse) (Eukaryotes > Animals > Mammals > Rodents)
The steps and any description are KEGG's general ones. This genome's genes are matched to them by orthology.

[Interactions and regulation (reference wiring, genes placed by orthology)]
  4-Aminobutanoate activates Gabra6 group (Gabra6, Gabra1, Gabra3, Gabra4, Gabra2, Gabra5, Gabrb2, Gabrb1, Gabrb3, Gabrg2, Gabrg1, Gabrg3, Gabrd, Gabre, Gabrq, Gabrp, Gabrr3, Gabrr2, Gabrr1) and Gabbr2/Gabbr1.
  Gabbr2/Gabbr1 activates Gnai2 group (Gnai2, Gnai1, Gnai3, Gnao1, Gnb1, Gnb2, Gnb4, Gnb5, Gng2, Gng3, Gng4, Gng5, Gng7, Gng8, Gng10, Gng11, Gng12, Gng13, Gngt1, Gngt2, 125354342 [GNB1], 125365739 [GNG5], 125347860 [GNG10], 125364853 [GNG10], 125365699 [GNG10], 125366881 [GNG10]).
  Gnai2 group activates Kcnj6.
  Morphine sulfate (USP)/Morphine hydrochloride hydrate (JP19)/Morphine (BAN) activates Oprm1.
  Oprm1 activates Gnai2 group.
  Gnai2 group activates Kcnj3 group (Kcnj3, Kcnj6, Kcnj9, Kcnj5).
  Gnai2 group inhibits Adcy1 group (Adcy1, Adcy2, Adcy3, Adcy4, Adcy5, Adcy6, Adcy7, Adcy8, Adcy9, 125345042 [ADCY4]) and Cacna1a/Cacna1b.
  Adcy1 group activates 3',5'-Cyclic AMP.
  3',5'-Cyclic AMP activates Prkaca/Prkacb.
  Grk3 group (Grk3, Grk2, Grk6, Grk5, Grk4) activates Oprm1 by phosphorylation.
  Oprm1 activates 125352423 [GNAS]/125353923 [GNAS].
  Gnai2 group activates Adcy1 group.
  Prkaca/Prkacb activates Gnai2 group by phosphorylation.
  125352423 [GNAS]/125353923 [GNAS] activates Adcy1 group.
  Dopamine activates Drd1.
  Drd1 activates 125352423 [GNAS]/125353923 [GNAS].
  Arrb1/Arrb2 binds Oprm1.
  Prkca/Prkcb/Prkcg activates Adcy1 group.
  Prkca/Prkcb/Prkcg activates Gnai2 group by phosphorylation.
  Adenosine activates Adora1.

[Genes]
  Grk3 (125349001): beta-adrenergic receptor kinase 2 [K00910; EC 2.7.11.15]
  Grk2 (125361351): beta-adrenergic receptor kinase 1 [K00910; EC 2.7.11.15]
  Prkca (125366443): LOW QUALITY PROTEIN: protein kinase C alpha type [K02677; EC 2.7.11.13]
  Drd1 (125342066): D(1A) dopamine receptor [K04144]
  Oprm1 (125357427): mu-type opioid receptor isoform X1 [K04215]
  Adora1 (125359648): adenosine receptor A1 [K04265]
  Cacna1a (125348843): voltage-dependent P/Q-type calcium channel subunit alpha-1A [K04344]
  Prkaca (125348811): cAMP-dependent protein kinase catalytic subunit alpha [K04345; EC 2.7.11.11]
  Prkacb (125355340): LOW QUALITY PROTEIN: cAMP-dependent protein kinase catalytic subunit beta [K04345; EC 2.7.11.11]
  Gng12 (125355284): guanine nucleotide-binding protein G(I)/G(S)/G(O) subunit gamma-12 [K04347]
  Arrb1 (125362293): beta-arrestin-1 isoform X1 [K04439]
  Arrb2 (125365304): beta-arrestin-2 isoform X1 [K04439]
  Gnao1 (125358438): guanine nucleotide-binding protein G(o) subunit alpha isoform X1 [K04534]
  125354342: LOW QUALITY PROTEIN: guanine nucleotide-binding protein G(I)/G(S)/G(T) subunit beta-1-like [K04536]
  Gnb1 (125354476): guanine nucleotide-binding protein G(I)/G(S)/G(T) subunit beta-1 [K04536]
  Gnb2 (125367713): guanine nucleotide-binding protein G(I)/G(S)/G(T) subunit beta-2 [K04537]
  Gnb4 (125351951): guanine nucleotide-binding protein subunit beta-4 [K04538]
  Gnb5 (125340508): guanine nucleotide-binding protein subunit beta-5 [K04539]
  Gng3 (125362753): guanine nucleotide-binding protein G(I)/G(S)/G(O) subunit gamma-3 [K04540]
  Gng4 (125367180): guanine nucleotide-binding protein G(I)/G(S)/G(O) subunit gamma-4 [K04541]
  Gng5 (125355344): guanine nucleotide-binding protein G(I)/G(S)/G(O) subunit gamma-5 [K04542]
  125365739: guanine nucleotide-binding protein G(I)/G(S)/G(O) subunit gamma-5-like [K04542]
  Gng7 (125348661): guanine nucleotide-binding protein G(I)/G(S)/G(O) subunit gamma-7 [K04543]
  Gng8 (125338821): guanine nucleotide-binding protein G(I)/G(S)/G(O) subunit gamma-8 [K04544]
  Gng10 (125346482): guanine nucleotide-binding protein G(I)/G(S)/G(O) subunit gamma-10 [K04545]
  125347860: guanine nucleotide-binding protein G(I)/G(S)/G(O) subunit gamma-10 [K04545]
  125364853: guanine nucleotide-binding protein G(I)/G(S)/G(O) subunit gamma-10 [K04545]
  125365699: guanine nucleotide-binding protein G(I)/G(S)/G(O) subunit gamma-10 [K04545]
  125366881: guanine nucleotide-binding protein G(I)/G(S)/G(O) subunit gamma-10 [K04545]
  Gng11 (125347011): guanine nucleotide-binding protein G(I)/G(S)/G(O) subunit gamma-11 [K04546]
  Gng13 (125340963): guanine nucleotide-binding protein G(I)/G(S)/G(O) subunit gamma-13 [K04547]
  Gngt1 (125345835): guanine nucleotide-binding protein G(T) subunit gamma-T1 [K04548]
  Gngt2 (125365469): guanine nucleotide-binding protein G(I)/G(S)/G(O) subunit gamma-T2 [K04549]
  Gabbr2 (125345678): gamma-aminobutyric acid type B receptor subunit 2 [K04615]
  Gabbr1 (125352841): gamma-aminobutyric acid type B receptor subunit 1 isoform X1 [K04615]
  Gnai2 (125342659): guanine nucleotide-binding protein G(i) subunit alpha-2 [K04630]
  Gnai1 (125346949): guanine nucleotide-binding protein G(i) subunit alpha-1 [K04630]
  Gnai3 (125363844): guanine nucleotide-binding protein G(i) subunit alpha-3 [K04630]
  125352423: neuroendocrine secretory protein 55-like [K04632]
  125353923: guanine nucleotide-binding protein G(s) subunit alpha isoforms XLas isoform X1 [K04632]
  Cacna1b (125352032): voltage-dependent N-type calcium channel subunit alpha-1B [K04849]
  Kcnj3 (125350659): G protein-activated inward rectifier potassium channel 1 [K04997]
  Kcnj5 (125348015): G protein-activated inward rectifier potassium channel 4 [K04999]
  Kcnj6 (125351176): G protein-activated inward rectifier potassium channel 2 [K05000]
  Kcnj9 (125359610): G protein-activated inward rectifier potassium channel 3 [K05002]
  Gabra6 (125341910): gamma-aminobutyric acid receptor subunit alpha-6 isoform X1 [K05175]
  Gabra1 (125342115): gamma-aminobutyric acid receptor subunit alpha-1 [K05175]
  Gabra3 (125343515): gamma-aminobutyric acid receptor subunit alpha-3 [K05175]
  Gabra4 (125364802): gamma-aminobutyric acid receptor subunit alpha-4 isoform X1 [K05175]
  Gabra2 (125364831): gamma-aminobutyric acid receptor subunit alpha-2 isoform X1 [K05175]
  Gabra5 (125368217): gamma-aminobutyric acid receptor subunit alpha-5 [K05175]
  Gabrb2 (125341862): gamma-aminobutyric acid receptor subunit beta-2 [K05181]
  Gabrb1 (125364759): gamma-aminobutyric acid receptor subunit beta-1 [K05181]
  Gabrb3 (125368372): gamma-aminobutyric acid receptor subunit beta-3 isoform X1 [K05181]
  Gabrd (125354208): LOW QUALITY PROTEIN: gamma-aminobutyric acid receptor subunit delta [K05184]
  Gabre (125343882): gamma-aminobutyric acid receptor subunit epsilon [K05185]
  Gabrg2 (125341850): gamma-aminobutyric acid receptor subunit gamma-2 isoform X1 [K05186]
  Gabrg1 (125364574): gamma-aminobutyric acid receptor subunit gamma-1 [K05186]
  Gabrg3 (125368301): gamma-aminobutyric acid receptor subunit gamma-3 [K05186]
  Gabrp (125341914): gamma-aminobutyric acid receptor subunit pi [K05189]
  Gabrr3 (125351251): gamma-aminobutyric acid receptor subunit rho-3 [K05190]
  Gabrr2 (125357137): gamma-aminobutyric acid receptor subunit rho-2 [K05190]
  Gabrr1 (125357660): gamma-aminobutyric acid receptor subunit rho-1 isoform X1 [K05190]
  Gabrq (125343663): gamma-aminobutyric acid receptor subunit theta isoform X1 [K05192]
  Gng2 (125362976): guanine nucleotide-binding protein G(I)/G(S)/G(O) subunit gamma-2 [K07826]
  Adcy1 (125345732): adenylate cyclase type 1 [K08041; EC 4.6.1.1]
  Adcy2 (125367715): adenylate cyclase type 2 [K08042; EC 4.6.1.1]
  Adcy3 (125356676): adenylate cyclase type 3 isoform X1 [K08043; EC 4.6.1.1]
  125345042: adenylate cyclase 4 [K08044; EC 4.6.1.1]
  Adcy4 (125363469): LOW QUALITY PROTEIN: adenylate cyclase type 4 [K08044; EC 4.6.1.1]
  Adcy5 (125351778): adenylate cyclase type 5 [K08045; EC 4.6.1.1]
  Adcy6 (125365347): adenylate cyclase type 6 isoform X1 [K08046; EC 4.6.1.1]
  Adcy7 (125358478): adenylate cyclase type 7 isoform X1 [K08047; EC 4.6.1.1]
  Adcy8 (125360503): adenylate cyclase type 8 isoform X1 [K08048; EC 4.6.1.1]
  Adcy9 (125340976): adenylate cyclase type 9 isoform X1 [K08049; EC 4.6.1.1]
  Grk6 (125341987): G protein-coupled receptor kinase 6 isoform X1 [K08291; EC 2.7.11.16]
  Grk5 (125345996): G protein-coupled receptor kinase 5 isoform X1 [K08291; EC 2.7.11.16]
  Grk4 (125364441): G protein-coupled receptor kinase 4 isoform X1 [K08291; EC 2.7.11.16]
  Pde4a (125348727): cAMP-specific phosphodiesterase 4 [K13293; EC 3.1.4.53]
  Pde4b (125355271): cAMP-specific phosphodiesterase 4 [K13293; EC 3.1.4.53]
  Pde4d (125367627): cAMP-specific phosphodiesterase 4 [K13293; EC 3.1.4.53]
  Pde3b (125361177): cGMP-inhibited 3',5'-cyclic phosphodiesterase B [K13296; EC 3.1.4.17]
  Pde11a (125349967): dual 3',5'-cyclic-AMP and -GMP phosphodiesterase 11 [K13298; EC 3.1.4.17, 3.1.4.35]
  Pde1c (125346725): calcium/calmodulin-dependent 3',5'-cyclic nucleotide phosphodiesterase [K13755; EC 3.1.4.17]
  Pde1a (125350494): calcium/calmodulin-dependent 3',5'-cyclic nucleotide phosphodiesterase [K13755; EC 3.1.4.17]
  Pde1b (125363547): calcium/calmodulin-dependent 3',5'-cyclic nucleotide phosphodiesterase [K13755; EC 3.1.4.17]
  Slc32a1 (125352370): vesicular inhibitory amino acid transporter [K15015]
  Pde2a (125361245): cGMP-dependent 3',5'-cyclic phosphodiesterase [K18283; EC 3.1.4.17]
  Pde7b (125357314): high affinity cAMP-specific 3',5'-cyclic phosphodiesterase 7 [K18436; EC 3.1.4.53]
  Pde7a (125360417): high affinity cAMP-specific 3',5'-cyclic phosphodiesterase 7 [K18436; EC 3.1.4.53]
  Pde8a (125338838): high affinity cAMP-specific and IBMX-insensitive 3',5'-cyclic phosphodiesterase 8 [K18437; EC 3.1.4.53]
  Pde8b (125340016): high affinity cAMP-specific and IBMX-insensitive 3',5'-cyclic phosphodiesterase 8 [K18437; EC 3.1.4.53]
  Pde10a (125357483): cAMP and cAMP-inhibited cGMP 3',5'-cyclic phosphodiesterase 10 [K18438; EC 3.1.4.17, 3.1.4.35]
  Pde3a (125342842): cGMP-inhibited 3',5'-cyclic phosphodiesterase A [K19021; EC 3.1.4.17]
  Prkcb (125340531): protein kinase C beta type isoform X1 [K19662; EC 2.7.11.13]
  Prkcg (125338673): protein kinase C gamma type [K19663; EC 2.7.11.13]

This pathway is Morphine addiction - Perognathus longimembris pacificus (Pacific pocket mouse).
KEGG pathway plop05032
Class: Human Diseases > Substance dependence
